A KEGG organism pathway
Organism: Andrographis paniculata (Eukaryotes > Plants > Eudicots > Acanthus family)
The steps and any description are KEGG's general ones. This genome's genes are matched to them by orthology.

Reaction sequence 1
1) D-Ribulose 1,5-bisphosphate => 2-Phosphoglycolate + 3-Phospho-D-glycerate. D-Ribulose 1,5-bisphosphate + Oxygen <=> 3-Phospho-D-glycerate + 2-Phosphoglycolate (R03140, EC 4.1.1.39). Catalysed by ribulose-bisphosphate carboxylase large chain: 127261546; ribulose-bisphosphate carboxylase small chain: 127241889, 127241890, 127265599.
2) 2-Phosphoglycolate => Glycolate. 2-Phosphoglycolate + H2O <=> Glycolate + Orthophosphate (R01334, EC 3.1.3.18). Catalysed by phosphoglycolate phosphatase: 127244859, 127249745, 127249746.
3) Glycolate + Oxygen <=> Glyoxylate + Hydrogen peroxide (R00475, EC 1.1.3.15). Catalysed by (S)-2-hydroxy-acid oxidase: 127247467, 127254111.
4) Hydrogen peroxide => Oxygen. 2 Hydrogen peroxide <=> Oxygen + 2 H2O (R00009, EC 1.11.1.6). Catalysed by catalase: 127248346, 127248349, 127256987.
5) From the product of step 3: Glyoxylate + L-Glutamate => 2-Oxoglutarate + Glycine. Glycine + 2-Oxoglutarate <=> Glyoxylate + L-Glutamate (R00372, EC 2.6.1.4, 2.6.1.44). Catalysed by alanine-glyoxylate transaminase / (R)-3-amino-2-methylpropionate-pyruvate transaminase: 127239499, 127240055, 127253769, 127259508; alanine-glyoxylate transaminase / serine-glyoxylate transaminase / serine-pyruvate transaminase: 127244022; glutamate--glyoxylate aminotransferase: 127245394.
  Alternative to step 5: Glyoxylate => Glycine. L-Alanine + Glyoxylate <=> Pyruvate + Glycine (R00369, EC 2.6.1.44). Catalysed by alanine-glyoxylate transaminase / (R)-3-amino-2-methylpropionate-pyruvate transaminase: 127239499, 127240055, 127253769, 127259508; alanine-glyoxylate transaminase / serine-glyoxylate transaminase / serine-pyruvate transaminase: 127244022; glutamate--glyoxylate aminotransferase: 127245394.
6) Glycine => L-Serine. 5,10-Methylenetetrahydrofolate + Glycine + H2O <=> Tetrahydrofolate + L-Serine (R00945, EC 2.1.2.1). Catalysed by glycine hydroxymethyltransferase: 127243527, 127248353, 127249197, 127260930, 127261064, 127262296.
7) L-Serine + Glyoxylate <=> Hydroxypyruvate + Glycine (R00588, EC 2.6.1.45). Catalysed by alanine-glyoxylate transaminase / serine-glyoxylate transaminase / serine-pyruvate transaminase: 127244022.
8) Hydroxypyruvate => D-Glycerate. D-Glycerate + NAD+ <=> Hydroxypyruvate + NADH + H+ (R01388, EC 1.1.1.29, 1.1.1.81). Catalysed by glycerate dehydrogenase: 127252679; glyoxylate/hydroxypyruvate reductase: 127240095, 127252561, 127255990. Alternatively: D-Glycerate + NADP+ <=> Hydroxypyruvate + NADPH + H+ (R01392, EC 1.1.1.79, 1.1.1.81). Catalysed by glyoxylate/hydroxypyruvate reductase: 127240095, 127252561, 127255990; glyoxylate/succinic semialdehyde reductase: 127243143, 127252640, 127253725.
9) D-Glycerate => 3-Phospho-D-glycerate. ATP + D-Glycerate <=> ADP + 3-Phospho-D-glycerate (R01514, EC 2.7.1.31). Catalysed by D-glycerate 3-kinase: 127262990.
10) From the product of step 7: Glycine => Ammonia. Glycine + Tetrahydrofolate + NAD+ <=> 5,10-Methylenetetrahydrofolate + Ammonia + CO2 + NADH + H+ (R01221, EC 1.4.1.27). Catalysed by glycine cleavage system P protein (glycine dehydrogenase): 127243419; dihydrolipoyl dehydrogenase: 127250125, 127250682, 127261244; glycine cleavage system T protein (aminomethyltransferase): 127247661; glycine cleavage system H protein: 127247265, 127249947, 127255371.

Reaction sequence 2
1) Acetyl-CoA + Oxaloacetate <=> Citrate. Citrate + CoA <=> Acetyl-CoA + H2O + Oxaloacetate (R00351, EC 2.3.3.1). Catalysed by citrate synthase: 127247500, 127261857.
2) Citrate <=> cis-Aconitate. Citrate <=> cis-Aconitate + H2O (R01325, EC 4.2.1.3). Catalysed by aconitate hydratase: 127248031, 127265905.
3) cis-Aconitate <=> Isocitrate. Isocitrate <=> cis-Aconitate + H2O (R01900, EC 4.2.1.3). Catalysed by aconitate hydratase: 127248031, 127265905.
4) Isocitrate => Glyoxylate. Isocitrate <=> Succinate + Glyoxylate (R00479, EC 4.1.3.1). Catalysed by isocitrate/methylisocitrate lyase: 127265903.
5) Acetyl-CoA + Glyoxylate <=> (S)-Malate. (S)-Malate + CoA <=> Acetyl-CoA + H2O + Glyoxylate (R00472, EC 2.3.3.9). Catalysed by malate synthase: 127240909, 127243181.
6) (S)-Malate <=> Oxaloacetate. (S)-Malate + NAD+ <=> Oxaloacetate + NADH + H+ (R00342, EC 1.1.1.37). Catalysed by malate dehydrogenase: 127249400, 127249931, 127250221, 127256399; malate dehydrogenase: 127240918, 127247594, 127252787, 127257792, 127262623, 127266056.

Further reactions
  Acetyl-CoA => Acetoacetyl-CoA. 2 Acetyl-CoA <=> CoA + Acetoacetyl-CoA (R00238, EC 2.3.1.9). Catalysed by acetyl-CoA C-acetyltransferase: 127247512, 127247588.
  Formate <=> CO2. Formate + NAD+ <=> H+ + CO2 + NADH (R00519, EC 1.17.1.9). Catalysed by formate dehydrogenase: 127257958.
  Oxalate => Oxalyl-CoA. ATP + Oxalate + CoA <=> AMP + Diphosphate + Oxalyl-CoA (R01558, EC 6.2.1.8). Catalysed by oxalate---CoA ligase: 127256362.
  Glycolate <=> Glyoxylate. Glycolate + NADP+ <=> Glyoxylate + NADPH + H+ (R00465, EC 1.1.1.79). Catalysed by glyoxylate/hydroxypyruvate reductase: 127240095, 127252561, 127255990; glyoxylate/succinic semialdehyde reductase: 127243143, 127252640, 127253725.
  Glycolate <=> Glyoxylate. Glycolate + NAD+ <=> Glyoxylate + NADH + H+ (R00717, EC 1.1.1.29). Catalysed by glycerate dehydrogenase: 127252679.
  L-Glutamate => L-Glutamine. ATP + L-Glutamate + Ammonia <=> ADP + Orthophosphate + L-Glutamine (R00253, EC 6.3.1.2). Catalysed by glutamine synthetase: 127240553, 127241907, 127248731, 127249137, 127260288, 127263064.
  L-Glutamine + 2-Oxoglutarate => L-Glutamate. 2 L-Glutamate + 2 Oxidized ferredoxin <=> L-Glutamine + 2-Oxoglutarate + 2 Reduced ferredoxin + 2 H+ (R00021, EC 1.4.7.1). Catalysed by glutamate synthase (ferredoxin): 127256579.
  Acetate => Acetyl-CoA. ATP + Acetate + CoA <=> AMP + Diphosphate + Acetyl-CoA (R00235, EC 6.2.1.1). Catalysed by acetyl-CoA synthetase: 127243002; acetate/butyrate---CoA ligase: 127249126.
  N-Formylderivatives => Formate. Formamide + H2O <=> Formate + Ammonia (R00524, EC 3.5.1.49). Catalysed by formamidase: 127240718.
  N-Formylderivatives => Formate. 10-Formyltetrahydrofolate + H2O <=> Formate + Tetrahydrofolate (R00944, EC 3.5.1.10). Catalysed by formyltetrahydrofolate deformylase: 127240063.

Compounds on the reference map, across all species
Oxygen; CO2; Ammonia; Pyruvate; Acetyl-CoA; L-Glutamate; 2-Oxoglutarate; Hydrogen peroxide; Acetate; Oxaloacetate; Glycine; Succinate; Glyoxylate; Formate; L-Glutamine; L-Serine; Succinyl-CoA; Propanoyl-CoA; Glycerone phosphate; Butanoyl-CoA; (S)-Malate; Citrate; Glycolate; Hydroxypyruvate; 3-Phospho-D-glycerate; Oxalate; D-Glycerate; Glycolaldehyde; Isocitrate; Oxalyl-CoA; Acetoacetyl-CoA; cis-Aconitate; meso-Tartaric acid; 2-Phospho-D-glycerate; (S)-Methylmalonyl-CoA; Formyl-CoA; Crotonoyl-CoA; Pentanoyl-CoA; (R,R)-Tartaric acid; Dihydroxyfumarate; 2-Phosphoglycolate; 4-Hydroxy-2-oxoglutarate; 2-Hydroxy-3-oxopropanoate; D-Ribulose 1,5-bisphosphate; (R)-Methylmalonyl-CoA; Ethylene glycol; Mesaconate; 3-Ethylmalate; 3-Oxalomalate; 3-Propylmalate; Formyl phosphate; 2-Hydroxy-3-oxoadipate; 2-Hydroxy-3-oxosuccinate; trans-2,3-Epoxysuccinate; (R)-3-Hydroxybutanoyl-CoA; L-threo-3-Methylaspartate; L-Malyl-CoA; L-erythro-3-Methylmalyl-CoA; 2-Methylfumaryl-CoA; N-Formylderivatives; (2S)-Ethylmalonyl-CoA; (2S)-Methylsuccinyl-CoA; (2R)-Ethylmalonyl-CoA; D-Ribulose 1-phosphate

The pathway described above: Glyoxylate and dicarboxylate metabolism - Andrographis paniculata
KEGG pathway apan00630
Class: Metabolism > Carbohydrate metabolism

Modules complete in this genome
  Glyoxylate cycle (M00012)
  Glycine cleavage system (M00621)
  Photorespiration (M00532)

Related pathways
  Glycolysis / Gluconeogenesis; Citrate cycle (TCA cycle); Pentose phosphate pathway; Ascorbate and aldarate metabolism; Fatty acid degradation; Purine metabolism; Alanine, aspartate and glutamate metabolism; Glycine, serine and threonine metabolism; Pyruvate metabolism; Carbon fixation by Calvin cycle; Vitamin B6 metabolism; Nitrogen metabolism
